DTDP-L-rhamnose biosynthesis in Methylomonas methanica MC09

Class: Carbohydrate biosynthesis. Proteins placed by automatic annotation (unreviewed entries).

Member: dTDP-4-dehydrorhamnose 3,5-epimerase (EC 5.1.3.13). Genes: Metme_2656 (F9ZYD7)
  dTDP-4-dehydro-6-deoxy-alpha-D-glucose = dTDP-4-dehydro-beta-L-rhamnose [RHEA:16969]
Member: dTDP-4-dehydrorhamnose reductase (EC 1.1.1.133). Genes: Metme_2658 (F9ZYD9)
  dTDP-beta-L-rhamnose + NADP(+) = dTDP-4-dehydro-beta-L-rhamnose + NADPH + H(+) [RHEA:21796]
